# Secondary Metabolites: Trehalose Biosynthesis and Metabolism (PW460135)

Organism: Bacteroides xylanisolvens XB1A
Category: Metabolic
Propagated by homology from PW000968

## Reactions among these elements
1. Amylose => Glycogen; enzyme: 1,4-alpha-glucan branching enzyme
2. Glycogen <=> α,α-trehalose; enzyme: glycogen debranching enzyme
3. 4 Amylose => Glycogen + 2 α-D-Glucose; enzyme: Glycogen debranching enzyme
4. α-D-Glucose <=> β-D-Glucose

## Compounds and other labels in the diagram
Adenosine diphosphate; Adenosine triphosphate; ADP-glucose; Amylose; Fructose 1,6-bisphosphate; Glycogen; Hydrogen Ion; Magnesium; Phosphate; Pyridoxal 5'-phosphate; Pyrophosphate; Starch; Water; α,α-trehalose; α-D-Glucose; α-D-glucose-1-phosphate; β-D-Glucose; β-D-Glucose 6-phosphate

## Summary
Threhalose biosynthesis begins with an Alpha-D-glucose-1-phosphate interacting with an ATP through a glucose-1-phosphate adenylyltransferase resulting in the release of a pyrophosphate and an ADP-glucose. The latter compound interacts in a reversible reaction with an amylose through a glycogen synthase resulting in the release of an ADP and an amylose. Amylose then interacts in a reversible reaction with 1,4-α-glucan branching enzyme resulting in a glycogen Glycogen can also be produced by a reversible reaction with Amylose through a maltodextrin phosphorylase, releasing a phosphate and a glycogen. Glycogen is then transformed into trehalose through a glycogen debranching enzyme. Alpha Alpha Trehalose can be degraded by reacting with with a water molecule through a cytoplasmic trehalase resulting in the release of a Beta-D-glucose and an Alpha-D-glucose.phosphorylated resulting in a Beta-D-glucose 6-phosphate. This compound is phosphorylated and can then join glycolysis Alpha Alpha Trehalose can be degraded in the periplasmic space by reacting with with a water molecule through a periplasmic trehalase resulting in the release of a Beta-D-glucose and an Alpha-D-glucose. The beta-D-glucose can be transported into the cytosol through a PTS permease where it is phosphorylated resulting in a Beta-D-glucose 6-phosphate. This compound can then join glycolysis